Regulon: Sevir.9G326300 targets (part 1 of 3)
Species: Setaria viridis
Database: PlantRegMap
Method: promoter scan with the factor's binding motif, no further support

Genes with the motif in their promoter (4402):
Sevir.6G064100, Sevir.5G457700, Sevir.9G574300, Sevir.9G522700, Sevir.1G094300, Sevir.6G243100, Sevir.6G204900, Sevir.9G217600, Sevir.5G180400, Sevir.2G034400, Sevir.5G389000, Sevir.9G425700, Sevir.9G380800, Sevir.9G446500, Sevir.9G362300, Sevir.9G360200, Sevir.8G057900, Sevir.6G231700, Sevir.5G313300, Sevir.9G002900, Sevir.8G231100, Sevir.7G120500, Sevir.1G231000, Sevir.9G248900, Sevir.9G066100,
Sevir.9G085400, Sevir.2G407100, Sevir.4G066300, Sevir.8G222200, Sevir.1G109300, Sevir.3G377000, Sevir.J006600, Sevir.3G382300, Sevir.2G211800, Sevir.7G239500, Sevir.9G450300, Sevir.9G308200, Sevir.2G155500, Sevir.9G136400, Sevir.5G370700, Sevir.7G250300, Sevir.4G279600, Sevir.4G273400, Sevir.7G259600, Sevir.5G411700, Sevir.2G231700, Sevir.3G025200, Sevir.2G137600, Sevir.5G389700, Sevir.6G101200,
Sevir.1G265600, Sevir.5G006200, Sevir.2G208000, Sevir.7G174500, Sevir.5G397900, Sevir.1G227100, Sevir.5G373900, Sevir.9G207600, Sevir.2G129500, Sevir.4G038700, Sevir.2G283000, Sevir.2G310800, Sevir.3G403200, Sevir.6G098200, Sevir.8G018900, Sevir.1G375300, Sevir.6G222300, Sevir.1G126600, Sevir.1G041900, Sevir.1G350700, Sevir.3G058800, Sevir.8G238500, Sevir.5G468900, Sevir.9G093100, Sevir.5G093300,
Sevir.1G108300, Sevir.6G091400, Sevir.5G437900, Sevir.4G192500, Sevir.7G095000, Sevir.3G024400, Sevir.9G364400, Sevir.3G035700, Sevir.3G210800, Sevir.2G404300, Sevir.2G124600, Sevir.4G134800, Sevir.3G106900, Sevir.5G010600, Sevir.6G110200, Sevir.3G168300, Sevir.7G340300, Sevir.1G162300, Sevir.3G132000, Sevir.1G077900, Sevir.8G039600, Sevir.3G351300, Sevir.1G319800, Sevir.5G463800, Sevir.8G098900,
Sevir.6G052200, Sevir.3G378000, Sevir.2G422700, Sevir.7G154900, Sevir.7G296600, Sevir.1G159200, Sevir.9G558800, Sevir.8G138700, Sevir.6G059700, Sevir.2G438600, Sevir.2G100600, Sevir.6G205700, Sevir.4G218200, Sevir.8G154100, Sevir.4G275200, Sevir.1G277900, Sevir.1G009200, Sevir.7G082200, Sevir.2G111000, Sevir.1G087700, Sevir.2G179000, Sevir.8G133600, Sevir.6G172300, Sevir.4G001300, Sevir.6G153700,
Sevir.3G350800, Sevir.1G116600, Sevir.4G265300, Sevir.4G284700, Sevir.9G176500, Sevir.5G436500, Sevir.6G229700, Sevir.2G440000, Sevir.2G277600, Sevir.4G205800, Sevir.8G171800, Sevir.3G115400, Sevir.6G100400, Sevir.6G093400, Sevir.9G184400, Sevir.2G202500, Sevir.1G324100, Sevir.3G263200, Sevir.6G174600, Sevir.8G060400, Sevir.3G205500, Sevir.1G033800, Sevir.6G196400, Sevir.6G154300, Sevir.9G220100,
Sevir.4G228400, Sevir.1G011100, Sevir.8G135300, Sevir.9G352600, Sevir.1G265000, Sevir.7G175100, Sevir.4G226900, Sevir.9G128400, Sevir.5G143200, Sevir.7G077600, Sevir.7G062100, Sevir.9G358800, Sevir.3G014500, Sevir.4G154200, Sevir.4G053600, Sevir.5G197500, Sevir.9G379900, Sevir.8G240000, Sevir.7G295100, Sevir.6G047800, Sevir.3G059200, Sevir.4G199600, Sevir.9G038600, Sevir.J001500, Sevir.7G123300,
Sevir.3G246400, Sevir.7G324400, Sevir.2G233800, Sevir.3G278700, Sevir.2G264700, Sevir.5G016700, Sevir.2G324900, Sevir.2G148900, Sevir.2G244300, Sevir.9G395900, Sevir.2G345500, Sevir.1G048800, Sevir.6G249400, Sevir.1G278100, Sevir.9G358200, Sevir.3G368100, Sevir.8G256400, Sevir.9G142500, Sevir.1G166300, Sevir.2G215700, Sevir.9G082500, Sevir.2G055900, Sevir.J002400, Sevir.2G187300, Sevir.4G051300,
Sevir.2G432500, Sevir.3G235000, Sevir.1G253300, Sevir.5G045500, Sevir.4G098600, Sevir.3G001300, Sevir.1G273600, Sevir.8G029700, Sevir.3G083400, Sevir.3G391800, Sevir.8G209400, Sevir.9G217400, Sevir.3G221900, Sevir.4G168200, Sevir.1G157300, Sevir.1G230100, Sevir.9G403400, Sevir.1G154500, Sevir.1G057000, Sevir.6G122300, Sevir.8G223800, Sevir.2G232000, Sevir.8G084600, Sevir.2G096300, Sevir.3G355100,
Sevir.4G073300, Sevir.5G359200, Sevir.9G441900, Sevir.1G133700, Sevir.2G195700, Sevir.5G140900, Sevir.4G119700, Sevir.1G146300, Sevir.5G451900, Sevir.J012600, Sevir.3G209100, Sevir.5G180000, Sevir.3G028500, Sevir.2G403200, Sevir.5G206500, Sevir.9G113100, Sevir.5G277800, Sevir.1G242400, Sevir.7G186000, Sevir.6G103800, Sevir.1G134900, Sevir.2G227900, Sevir.9G321000, Sevir.8G052800, Sevir.4G095300,
Sevir.9G578400, Sevir.2G029300, Sevir.5G192500, Sevir.9G367400, Sevir.9G226400, Sevir.5G090800, Sevir.2G042400, Sevir.9G001800, Sevir.3G081900, Sevir.2G397000, Sevir.5G007800, Sevir.1G047600, Sevir.9G453600, Sevir.4G077500, Sevir.9G057900, Sevir.5G091300, Sevir.2G025800, Sevir.9G368600, Sevir.3G206200, Sevir.4G023800, Sevir.2G168700, Sevir.5G467700, Sevir.9G375800, Sevir.1G003400, Sevir.3G382700,
Sevir.4G215200, Sevir.2G036000, Sevir.3G335900, Sevir.3G223900, Sevir.5G022200, Sevir.2G010700, Sevir.5G432000, Sevir.5G030100, Sevir.1G219900, Sevir.4G158600, Sevir.1G225000, Sevir.7G311000, Sevir.7G099300, Sevir.1G352800, Sevir.3G206700, Sevir.2G400900, Sevir.9G079000, Sevir.2G285900, Sevir.4G025000, Sevir.6G248300, Sevir.6G203200, Sevir.5G335700, Sevir.3G231100, Sevir.9G062400, Sevir.2G233600,
Sevir.2G015100, Sevir.2G339700, Sevir.5G207900, Sevir.1G236900, Sevir.4G135500, Sevir.7G136100, Sevir.1G258300, Sevir.2G080700, Sevir.1G277100, Sevir.2G051800, Sevir.2G068500, Sevir.1G037200, Sevir.3G030500, Sevir.5G372300, Sevir.3G314000, Sevir.2G192800, Sevir.2G166100, Sevir.4G253300, Sevir.2G075800, Sevir.7G322600, Sevir.2G411600, Sevir.7G152800, Sevir.9G064600, Sevir.1G109000, Sevir.2G334500,
Sevir.5G047800, Sevir.7G060500, Sevir.9G283900, Sevir.9G171000, Sevir.1G169000, Sevir.9G107700, Sevir.2G274100, Sevir.5G412000, Sevir.9G249100, Sevir.9G170200, Sevir.4G157900, Sevir.J008700, Sevir.9G301700, Sevir.7G080300, Sevir.3G211000, Sevir.2G077100, Sevir.3G131000, Sevir.1G303300, Sevir.1G236200, Sevir.3G151200, Sevir.8G174800, Sevir.4G180300, Sevir.3G025500, Sevir.9G008500, Sevir.1G005000,
Sevir.3G293200, Sevir.2G423500, Sevir.1G187300, Sevir.9G578100, Sevir.3G382500, Sevir.5G219300, Sevir.5G173200, Sevir.5G293500, Sevir.1G163500, Sevir.2G075400, Sevir.5G386200, Sevir.6G097400, Sevir.3G095800, Sevir.9G177900, Sevir.8G042900, Sevir.9G409600, Sevir.7G284400, Sevir.3G141100, Sevir.5G104400, Sevir.2G188700, Sevir.7G180400, Sevir.5G409200, Sevir.1G102800, Sevir.6G087300, Sevir.2G425400,
Sevir.1G039400, Sevir.9G217700, Sevir.3G318200, Sevir.5G366300, Sevir.9G181700, Sevir.6G181700, Sevir.3G317900, Sevir.3G191800, Sevir.1G160100, Sevir.3G264100, Sevir.9G403500, Sevir.8G190400, Sevir.5G013600, Sevir.2G354200, Sevir.4G301900, Sevir.9G018600, Sevir.3G356500, Sevir.8G224000, Sevir.2G242900, Sevir.3G416200, Sevir.3G007700, Sevir.8G116300, Sevir.5G053100, Sevir.9G399500, Sevir.2G341300,
Sevir.9G375400, Sevir.9G488600, Sevir.7G120700, Sevir.7G082900, Sevir.6G097700, Sevir.1G002800, Sevir.9G564000, Sevir.7G034500, Sevir.2G306600, Sevir.5G228200, Sevir.5G349400, Sevir.3G215900, Sevir.6G252200, Sevir.8G171300, Sevir.9G048400, Sevir.4G121100, Sevir.1G165700, Sevir.2G053400, Sevir.1G049000, Sevir.7G143700, Sevir.7G184400, Sevir.7G235200, Sevir.6G177800, Sevir.4G124200, Sevir.5G395200,
Sevir.2G337400, Sevir.1G063500, Sevir.6G023800, Sevir.3G088700, Sevir.2G382600, Sevir.9G070200, Sevir.2G206100, Sevir.5G333600, Sevir.2G076300, Sevir.8G084400, Sevir.3G357600, Sevir.6G192300, Sevir.9G428700, Sevir.8G120400, Sevir.7G302700, Sevir.5G259600, Sevir.3G102100, Sevir.3G097600, Sevir.2G318200, Sevir.3G383900, Sevir.J002600, Sevir.5G371600, Sevir.3G413500, Sevir.4G258100, Sevir.4G238600,
Sevir.1G217200, Sevir.9G021900, Sevir.6G140100, Sevir.5G001100, Sevir.7G087200, Sevir.5G103200, Sevir.9G405100, Sevir.8G127900, Sevir.9G101200, Sevir.1G234200, Sevir.7G101900, Sevir.J010200, Sevir.9G192100, Sevir.3G082900, Sevir.3G307700, Sevir.6G229600, Sevir.1G265800, Sevir.5G348500, Sevir.1G308700, Sevir.3G117300, Sevir.5G173800, Sevir.9G558400, Sevir.2G317600, Sevir.9G169600, Sevir.1G312900,
Sevir.3G309400, Sevir.9G382600, Sevir.1G127300, Sevir.7G270000, Sevir.9G340900, Sevir.6G213900, Sevir.2G320100, Sevir.4G158100, Sevir.9G115400, Sevir.5G083900, Sevir.5G044400, Sevir.6G056400, Sevir.6G084000, Sevir.4G222700, Sevir.3G002500, Sevir.3G015800, Sevir.9G436800, Sevir.7G278500, Sevir.9G263800, Sevir.4G276600, Sevir.7G097000, Sevir.7G090700, Sevir.2G046400, Sevir.9G317000, Sevir.4G193600,
Sevir.3G348300, Sevir.9G032500, Sevir.3G287700, Sevir.1G147300, Sevir.7G166600, Sevir.9G542100, Sevir.2G299400, Sevir.1G259000, Sevir.9G017200, Sevir.3G176300, Sevir.5G032200, Sevir.2G157900, Sevir.2G327700, Sevir.3G196000, Sevir.2G348600, Sevir.7G092600, Sevir.1G076200, Sevir.3G375400, Sevir.4G118100, Sevir.1G242700, Sevir.9G249800, Sevir.1G000900, Sevir.8G179700, Sevir.6G039800, Sevir.7G104300,
Sevir.5G186200, Sevir.9G544200, Sevir.5G338500, Sevir.8G203600, Sevir.6G018100, Sevir.7G249300, Sevir.9G234900, Sevir.9G253400, Sevir.8G238400, Sevir.2G157800, Sevir.2G069200, Sevir.3G413100, Sevir.3G134500, Sevir.9G093600, Sevir.2G014900, Sevir.1G136100, Sevir.3G043300, Sevir.9G293900, Sevir.2G052900, Sevir.5G397300, Sevir.1G142500, Sevir.3G405500, Sevir.7G195600, Sevir.9G068900, Sevir.3G044700,
Sevir.1G080400, Sevir.1G031300, Sevir.9G008900, Sevir.3G165600, Sevir.6G017000, Sevir.1G066100, Sevir.5G230700, Sevir.7G202100, Sevir.3G147400, Sevir.2G265000, Sevir.9G238300, Sevir.3G206800, Sevir.2G073500, Sevir.9G400300, Sevir.2G343800, Sevir.7G305000, Sevir.9G059900, Sevir.9G414100, Sevir.1G158200, Sevir.7G283200, Sevir.6G192500, Sevir.7G053600, Sevir.6G005700, Sevir.7G178600, Sevir.7G106800,
Sevir.9G009900, Sevir.5G098100, Sevir.7G153700, Sevir.7G302900, Sevir.9G049500, Sevir.2G081800, Sevir.3G027100, Sevir.3G169300, Sevir.6G091200, Sevir.4G000900, Sevir.3G418500, Sevir.2G379400, Sevir.6G130800, Sevir.1G315500, Sevir.9G363400, Sevir.4G167100, Sevir.2G436700, Sevir.4G003900, Sevir.2G041700, Sevir.5G106800, Sevir.8G001800, Sevir.9G264000, Sevir.2G226800, Sevir.3G408000, Sevir.7G116900,
Sevir.2G263900, Sevir.7G264700, Sevir.9G579100, Sevir.9G300600, Sevir.6G103700, Sevir.6G260000, Sevir.1G055900, Sevir.8G192400, Sevir.7G132500, Sevir.2G332700, Sevir.5G002600, Sevir.6G161800, Sevir.2G206600, Sevir.5G220100, Sevir.9G053800, Sevir.7G007200, Sevir.5G465800, Sevir.5G410500, Sevir.7G277000, Sevir.3G190100, Sevir.7G270300, Sevir.2G292700, Sevir.4G017400, Sevir.2G080800, Sevir.4G149300,
Sevir.3G221500, Sevir.2G069900, Sevir.9G494500, Sevir.2G201800, Sevir.3G062900, Sevir.5G446300, Sevir.5G356100, Sevir.6G074400, Sevir.3G176700, Sevir.8G224600, Sevir.4G257000, Sevir.2G132200, Sevir.3G150200, Sevir.5G409300, Sevir.3G228900, Sevir.8G059600, Sevir.3G104700, Sevir.1G359400, Sevir.6G143000, Sevir.1G155300, Sevir.7G236900, Sevir.6G054300, Sevir.3G026800, Sevir.3G139300, Sevir.6G016600,
Sevir.7G103200, Sevir.8G171400, Sevir.7G277900, Sevir.9G486700, Sevir.9G532400, Sevir.7G100300, Sevir.9G223800, Sevir.3G075000, Sevir.4G175900, Sevir.1G049300, Sevir.1G105600, Sevir.5G169700, Sevir.1G006800, Sevir.J017500, Sevir.2G087900, Sevir.1G045100, Sevir.2G183800, Sevir.6G250400, Sevir.2G008400, Sevir.5G256600, Sevir.5G422800, Sevir.4G162200, Sevir.8G017800, Sevir.8G191600, Sevir.3G072500,
Sevir.4G032500, Sevir.9G034100, Sevir.J007100, Sevir.9G229900, Sevir.6G183500, Sevir.2G018900, Sevir.1G014400, Sevir.6G198200, Sevir.7G203900, Sevir.9G273700, Sevir.9G267600, Sevir.9G135800, Sevir.4G155600, Sevir.7G161700, Sevir.9G477700, Sevir.7G171400, Sevir.7G121400, Sevir.2G168200, Sevir.6G081000, Sevir.3G228000, Sevir.4G218000, Sevir.3G054200, Sevir.8G232400, Sevir.3G363400, Sevir.1G022200,
Sevir.5G381900, Sevir.2G382900, Sevir.6G132700, Sevir.3G322700, Sevir.2G211100, Sevir.3G182600, Sevir.1G384400, Sevir.9G292600, Sevir.4G293000, Sevir.3G045300, Sevir.8G060900, Sevir.9G096500, Sevir.1G049500, Sevir.7G126800, Sevir.9G259900, Sevir.5G266400, Sevir.3G111900, Sevir.2G187900, Sevir.4G151600, Sevir.3G278500, Sevir.9G215000, Sevir.2G276600, Sevir.3G009800, Sevir.6G070700, Sevir.6G088100,
Sevir.1G007200, Sevir.3G390600, Sevir.4G220900, Sevir.9G514200, Sevir.6G212300, Sevir.3G184800, Sevir.7G067500, Sevir.6G097200, Sevir.7G132200, Sevir.9G005000, Sevir.3G022100, Sevir.4G247500, Sevir.6G220500, Sevir.7G010600, Sevir.9G150600, Sevir.7G055700, Sevir.4G255400, Sevir.J003200, Sevir.2G160300, Sevir.1G181300, Sevir.7G240100, Sevir.2G161200, Sevir.8G021600, Sevir.9G167900, Sevir.3G007500,
Sevir.8G045800, Sevir.3G163600, Sevir.2G388300, Sevir.4G179500, Sevir.2G449700, Sevir.7G123200, Sevir.2G086200, Sevir.4G009900, Sevir.2G144900, Sevir.4G182100, Sevir.6G223600, Sevir.5G408200, Sevir.1G248700, Sevir.7G156000, Sevir.1G170600, Sevir.2G119000, Sevir.5G357400, Sevir.5G244200, Sevir.3G262600, Sevir.4G215100, Sevir.5G367600, Sevir.4G278000, Sevir.1G193800, Sevir.4G037700, Sevir.9G155600,
Sevir.2G052500, Sevir.8G136300, Sevir.9G480200, Sevir.4G155500, Sevir.9G380100, Sevir.3G353300, Sevir.3G050700, Sevir.8G228200, Sevir.4G094700, Sevir.2G101300, Sevir.9G225500, Sevir.8G217200, Sevir.7G251100, Sevir.7G196700, Sevir.1G079600, Sevir.2G045000, Sevir.1G160000, Sevir.1G241400, Sevir.3G159600, Sevir.4G212200, Sevir.1G292300, Sevir.6G047400, Sevir.4G187800, Sevir.5G432300, Sevir.3G090800,
Sevir.3G186500, Sevir.9G135000, Sevir.2G262200, Sevir.8G206100, Sevir.5G000500, Sevir.7G244000, Sevir.5G037900, Sevir.5G221600, Sevir.1G101700, Sevir.2G372600, Sevir.7G003700, Sevir.9G153100, Sevir.2G375600, Sevir.9G404000, Sevir.1G306200, Sevir.3G350700, Sevir.9G070900, Sevir.2G256500, Sevir.2G182200, Sevir.4G210300, Sevir.7G272800, Sevir.8G173800, Sevir.4G197600, Sevir.3G189800, Sevir.3G277700,
Sevir.2G211700, Sevir.6G244300, Sevir.8G054000, Sevir.5G445500, Sevir.4G216600, Sevir.6G142800, Sevir.5G275700, Sevir.7G137800, Sevir.9G029700, Sevir.5G470700, Sevir.4G088800, Sevir.2G138600, Sevir.2G087800, Sevir.9G549900, Sevir.9G368400, Sevir.3G339400, Sevir.2G205800, Sevir.4G193300, Sevir.9G125300, Sevir.3G085100, Sevir.J014900, Sevir.2G030100, Sevir.5G226400, Sevir.9G168600, Sevir.8G144900,
Sevir.2G408600, Sevir.6G201500, Sevir.7G179400, Sevir.2G318400, Sevir.8G134800, Sevir.4G071500, Sevir.5G404400, Sevir.8G038100, Sevir.9G083700, Sevir.9G427200, Sevir.4G066200, Sevir.6G153800, Sevir.4G079900, Sevir.5G286400, Sevir.3G387400, Sevir.1G108200, Sevir.2G067200, Sevir.2G151000, Sevir.2G040100, Sevir.1G192100, Sevir.2G019200, Sevir.8G142100, Sevir.1G338400, Sevir.7G272600, Sevir.9G174900,
Sevir.7G001400, Sevir.2G132400, Sevir.5G275500, Sevir.1G266100, Sevir.2G128800, Sevir.1G199100, Sevir.5G295300, Sevir.6G083200, Sevir.7G149200, Sevir.3G281300, Sevir.9G465800, Sevir.7G180800, Sevir.2G070000, Sevir.6G068400, Sevir.9G021000, Sevir.3G174900, Sevir.7G324600, Sevir.4G072000, Sevir.9G049800, Sevir.3G371900, Sevir.8G141700, Sevir.3G395400, Sevir.8G182200, Sevir.9G221600, Sevir.5G202800,
Sevir.6G007700, Sevir.7G253800, Sevir.3G376400, Sevir.3G347800, Sevir.5G015300, Sevir.2G286100, Sevir.9G551800, Sevir.5G359700, Sevir.7G041700, Sevir.5G464900, Sevir.2G432400, Sevir.4G262200, Sevir.3G258600, Sevir.4G154100, Sevir.2G135100, Sevir.6G031800, Sevir.2G071800, Sevir.5G067500, Sevir.5G130800, Sevir.1G308500, Sevir.3G027600, Sevir.8G174900, Sevir.5G074600, Sevir.5G291300, Sevir.5G201000,
Sevir.4G087600, Sevir.8G065400, Sevir.8G176000, Sevir.5G003900, Sevir.6G137500, Sevir.8G218000, Sevir.5G005700, Sevir.5G277600, Sevir.3G153000, Sevir.7G133800, Sevir.6G151400, Sevir.9G120200, Sevir.9G468000, Sevir.6G252000, Sevir.8G179600, Sevir.3G227200, Sevir.8G044600, Sevir.9G579700, Sevir.2G253300, Sevir.9G395700, Sevir.3G326900, Sevir.6G170400, Sevir.8G114900, Sevir.2G066800, Sevir.7G333500,
Sevir.9G014000, Sevir.6G225700, Sevir.2G430900, Sevir.9G095900, Sevir.1G060100, Sevir.1G132400, Sevir.2G247400, Sevir.6G153000, Sevir.7G281800, Sevir.3G066400, Sevir.2G441400, Sevir.5G313400, Sevir.6G203900, Sevir.9G362200, Sevir.1G028000, Sevir.6G078300, Sevir.1G386100, Sevir.1G002300, Sevir.9G563200, Sevir.8G137300, Sevir.3G319100, Sevir.3G130500, Sevir.7G331200, Sevir.9G284400, Sevir.2G145100,
Sevir.2G097200, Sevir.6G253600, Sevir.4G265600, Sevir.1G092500, Sevir.5G184200, Sevir.3G401100, Sevir.7G032900, Sevir.1G216300, Sevir.4G202400, Sevir.9G037000, Sevir.2G360400, Sevir.5G103900, Sevir.5G257000, Sevir.4G251900, Sevir.2G417100, Sevir.4G190600, Sevir.1G279500, Sevir.3G348500, Sevir.2G294300, Sevir.5G128400, Sevir.4G111000, Sevir.5G333700, Sevir.3G420300, Sevir.4G257500, Sevir.7G286900,
Sevir.4G050700, Sevir.1G061100, Sevir.5G355600, Sevir.5G310200, Sevir.6G207300, Sevir.8G160200, Sevir.5G217700, Sevir.2G343700, Sevir.3G391600, Sevir.1G216000, Sevir.8G179800, Sevir.6G180300, Sevir.2G016300, Sevir.5G387500, Sevir.1G207600, Sevir.1G220100, Sevir.5G421900, Sevir.2G224400, Sevir.9G152100, Sevir.3G043400, Sevir.6G111300, Sevir.1G357000, Sevir.J005900, Sevir.2G391800, Sevir.2G197300,
Sevir.6G065000, Sevir.2G110500, Sevir.9G446900, Sevir.7G311100, Sevir.1G365500, Sevir.1G294600, Sevir.1G362200, Sevir.5G053400, Sevir.5G392100, Sevir.9G339200, Sevir.7G073500, Sevir.5G293900, Sevir.2G359700, Sevir.3G358700, Sevir.4G226600, Sevir.4G214000, Sevir.9G126600, Sevir.8G224200, Sevir.7G083900, Sevir.4G286300, Sevir.1G304400, Sevir.8G100000, Sevir.6G143600, Sevir.3G065700, Sevir.9G162100,
Sevir.4G269100, Sevir.3G361900, Sevir.3G000600, Sevir.4G242700, Sevir.9G568100, Sevir.6G113100, Sevir.9G179500, Sevir.9G034300, Sevir.4G302400, Sevir.5G139500, Sevir.3G222400, Sevir.7G254700, Sevir.3G256200, Sevir.6G140700, Sevir.3G045200, Sevir.3G332600, Sevir.3G079600, Sevir.4G029000, Sevir.9G226500, Sevir.4G099300, Sevir.5G468200, Sevir.1G111900, Sevir.9G069800, Sevir.9G563600, Sevir.9G571400,
Sevir.2G227100, Sevir.3G205400, Sevir.1G120100, Sevir.8G019300, Sevir.2G420200, Sevir.2G043300, Sevir.2G002400, Sevir.3G030900, Sevir.8G085200, Sevir.4G276900, Sevir.2G427300, Sevir.1G117800, Sevir.6G041800, Sevir.3G319200, Sevir.4G209600, Sevir.7G141000, Sevir.9G371500, Sevir.9G027100, Sevir.4G160000, Sevir.5G304900, Sevir.9G031200, Sevir.1G157000, Sevir.9G505800, Sevir.5G420300, Sevir.3G139100,
Sevir.2G039900, Sevir.5G466100, Sevir.5G070300, Sevir.2G447800, Sevir.3G160300, Sevir.5G397200, Sevir.7G195700, Sevir.3G237800, Sevir.7G044600, Sevir.1G171300, Sevir.7G149100, Sevir.8G239700, Sevir.7G322800, Sevir.1G064500, Sevir.9G249300, Sevir.3G181700, Sevir.6G230300, Sevir.3G006900, Sevir.4G012400, Sevir.4G196900, Sevir.3G018100, Sevir.2G028500, Sevir.2G384600, Sevir.3G285700, Sevir.2G013000,
Sevir.9G168700, Sevir.9G328900, Sevir.7G294900, Sevir.9G186400, Sevir.9G463600, Sevir.1G140800, Sevir.5G225400, Sevir.3G312400, Sevir.2G189200, Sevir.5G031900, Sevir.2G323500, Sevir.3G124100, Sevir.1G350600, Sevir.7G283100, Sevir.8G088900, Sevir.2G020800, Sevir.5G291000, Sevir.4G186400, Sevir.3G286100, Sevir.9G194900, Sevir.6G259300, Sevir.8G005400, Sevir.9G011500, Sevir.3G089100, Sevir.7G086800,
Sevir.1G092300, Sevir.2G203800, Sevir.9G442800, Sevir.1G308600, Sevir.6G080000, Sevir.5G283900, Sevir.9G570300, Sevir.3G034500, Sevir.9G264500, Sevir.7G026400, Sevir.2G307300, Sevir.5G239100, Sevir.9G344200, Sevir.9G292200, Sevir.4G302300, Sevir.9G414400, Sevir.1G039700, Sevir.3G197800, Sevir.8G104400, Sevir.8G191000, Sevir.4G008100, Sevir.5G124200, Sevir.9G204200, Sevir.4G131200, Sevir.1G262900,
Sevir.6G133700, Sevir.2G190000, Sevir.9G517700, Sevir.9G295200, Sevir.3G257700, Sevir.3G387900, Sevir.1G298300, Sevir.1G267900, Sevir.9G252100, Sevir.9G336600, Sevir.9G450700, Sevir.6G161000, Sevir.2G435500, Sevir.5G302900, Sevir.3G381600, Sevir.5G395700, Sevir.2G396000, Sevir.2G246700, Sevir.6G206200, Sevir.3G122900, Sevir.9G142900, Sevir.9G566500, Sevir.9G497700, Sevir.7G167400, Sevir.8G252200,
Sevir.4G156800, Sevir.J000600, Sevir.3G351700, Sevir.7G336100, Sevir.2G376900, Sevir.3G364000, Sevir.5G049800, Sevir.9G123300, Sevir.6G079900, Sevir.9G035100, Sevir.4G304700, Sevir.9G497600, Sevir.3G161000, Sevir.2G148100, Sevir.9G365800, Sevir.7G141500, Sevir.3G201300, Sevir.9G211400, Sevir.2G329600, Sevir.7G269300, Sevir.1G075000, Sevir.5G142800, Sevir.3G071400, Sevir.6G004700, Sevir.4G122400,
Sevir.5G027300, Sevir.1G156100, Sevir.9G203800, Sevir.7G012000, Sevir.2G021200, Sevir.7G041900, Sevir.2G404700, Sevir.8G139700, Sevir.7G169300, Sevir.4G040200, Sevir.1G024200, Sevir.9G260600, Sevir.3G417000, Sevir.1G365800, Sevir.5G018500, Sevir.3G254600, Sevir.5G011400, Sevir.1G056900, Sevir.7G286500, Sevir.9G049300, Sevir.9G046500, Sevir.5G373800, Sevir.9G302900, Sevir.9G412900, Sevir.3G420800,
Sevir.9G204000, Sevir.2G453000, Sevir.7G069700, Sevir.5G288300, Sevir.3G133300, Sevir.6G158200, Sevir.6G207000, Sevir.5G345600, Sevir.5G218300, Sevir.3G160900, Sevir.9G212000, Sevir.9G395400, Sevir.5G034100, Sevir.8G155900, Sevir.3G313800, Sevir.4G089800, Sevir.9G069900, Sevir.7G039700, Sevir.3G218000, Sevir.1G092400, Sevir.9G540700, Sevir.6G036800, Sevir.3G370500, Sevir.8G057100, Sevir.6G078000,
Sevir.2G280200, Sevir.1G013500, Sevir.3G100300, Sevir.7G069800, Sevir.4G026400, Sevir.8G166500, Sevir.6G199000, Sevir.2G271100, Sevir.4G281000, Sevir.2G420000, Sevir.2G292300, Sevir.3G144000, Sevir.9G417600, Sevir.9G512000, Sevir.4G280300, Sevir.2G455700, Sevir.5G311300, Sevir.6G201400, Sevir.3G348000, Sevir.6G010300, Sevir.2G063400, Sevir.7G097100, Sevir.3G330000, Sevir.9G373700, Sevir.8G008500,
Sevir.5G149000, Sevir.1G000400, Sevir.6G201900, Sevir.3G322800, Sevir.9G352400, Sevir.9G453700, Sevir.6G250300, Sevir.4G072900, Sevir.6G072800, Sevir.7G185700, Sevir.4G048800, Sevir.1G127900, Sevir.3G285600, Sevir.3G410800, Sevir.5G335200, Sevir.7G247200, Sevir.4G238900, Sevir.1G327900, Sevir.7G214500, Sevir.4G149500, Sevir.2G026000, Sevir.9G181300, Sevir.5G216700, Sevir.9G017100, Sevir.8G216200,
Sevir.6G190600, Sevir.5G422200, Sevir.1G303200, Sevir.3G389500, Sevir.3G034300, Sevir.4G221400, Sevir.7G232600, Sevir.3G221800, Sevir.3G200200, Sevir.3G073900, Sevir.1G120700, Sevir.7G053300, Sevir.4G037000, Sevir.1G323400, Sevir.1G179500, Sevir.3G306500, Sevir.6G025900, Sevir.7G163000, Sevir.9G079600, Sevir.9G499600, Sevir.7G059800, Sevir.4G046600, Sevir.9G553400, Sevir.4G144100, Sevir.5G044200,
Sevir.3G356700, Sevir.1G024800, Sevir.9G061200, Sevir.1G077800, Sevir.4G215900, Sevir.1G080300, Sevir.1G066000, Sevir.9G250400, Sevir.9G491200, Sevir.8G199400, Sevir.6G235100, Sevir.4G065400, Sevir.3G353700, Sevir.9G483700, Sevir.9G011800, Sevir.1G160700, Sevir.7G282900, Sevir.9G447000, Sevir.8G124200, Sevir.7G115100, Sevir.1G173900, Sevir.3G052900, Sevir.4G055100, Sevir.5G206100, Sevir.9G119200,
Sevir.7G208000, Sevir.2G181400, Sevir.3G247800, Sevir.1G087100, Sevir.5G071200, Sevir.1G369800, Sevir.2G151100, Sevir.1G346700, Sevir.2G243000, Sevir.6G065900, Sevir.1G326100, Sevir.3G202700, Sevir.3G376300, Sevir.9G171100, Sevir.2G169000, Sevir.8G119900, Sevir.2G111200, Sevir.7G149700, Sevir.9G245200, Sevir.9G026400, Sevir.2G357600, Sevir.3G301200, Sevir.2G008300, Sevir.1G147200, Sevir.1G069100,
Sevir.6G203800, Sevir.1G041800, Sevir.8G103900, Sevir.9G360700, Sevir.8G131100, Sevir.5G095400, Sevir.7G125000, Sevir.6G254900, Sevir.3G408100, Sevir.3G116600, Sevir.2G211900, Sevir.3G237100, Sevir.9G158600, Sevir.9G196300, Sevir.3G194900, Sevir.4G032200, Sevir.5G266700, Sevir.7G279800, Sevir.8G016900, Sevir.6G167800, Sevir.5G082100, Sevir.9G322700, Sevir.5G363400, Sevir.1G380200, Sevir.9G293700,
Sevir.8G191700, Sevir.2G435200, Sevir.9G377300, Sevir.1G120600, Sevir.6G128800, Sevir.2G216100, Sevir.7G198100, Sevir.7G026700, Sevir.8G190000, Sevir.2G072200, Sevir.3G144100, Sevir.2G367500, Sevir.9G449400, Sevir.2G121500, Sevir.3G190700, Sevir.4G195800, Sevir.9G017700, Sevir.6G195900, Sevir.9G240300, Sevir.7G011100, Sevir.2G301900, Sevir.9G170300, Sevir.8G092100, Sevir.5G073000, Sevir.7G261000,
Sevir.6G133600, Sevir.1G121300, Sevir.1G027900, Sevir.9G385400, Sevir.9G182700, Sevir.5G226500, Sevir.4G258700, Sevir.9G470900, Sevir.3G426700, Sevir.2G317100, Sevir.3G001400, Sevir.5G277000, Sevir.2G359800, Sevir.2G296100, Sevir.2G104900, Sevir.7G281600, Sevir.1G110100, Sevir.2G338000, Sevir.2G354900, Sevir.4G139000, Sevir.8G000600, Sevir.2G430800, Sevir.4G093700, Sevir.4G137900, Sevir.4G009500
